Organism: Solanum lycopersicum
Source: MapMan bin assignment (MapMan store resource 539)

Genes assigned to this bin (6):
eIF-5A4 Solyc05g006890 eIF-5A2 eIF-5A3 Solyc03g115650 LOC101250392

MapMan bin: Protein biosynthesis > translation elongation > eEF5 poly-P/G elongation factor activity > poly-P/G elongation factor (eEF5/eIF5A)
Identifier: 17.4.3.1
Parent bin: Protein biosynthesis > translation elongation > eEF5 poly-P/G elongation factor activity
